# RNA biosynthesis > RNA polymerase II-dependent transcription > transcription elongation

Organism: Davidia involucrata
Source: MapMan bin assignment (PLAZA 5.0)

RNA biosynthesis > RNA polymerase II-dependent transcription > transcription elongation > PAF1C transcription initiation and elongation complex (10):
Dinv10521 Dinv14009 Dinv07531 Dinv44552 Dinv36800 Dinv25567 Dinv42377 Dinv17400 Dinv30436 Dinv10241

RNA biosynthesis > RNA polymerase II-dependent transcription > transcription elongation > ELONGATOR transcription elongation complex (10):
Dinv16720, Dinv34082, Dinv25934, Dinv27014, Dinv31590, Dinv38470, Dinv34819, Dinv16141, Dinv36960, Dinv31432

RNA biosynthesis > RNA polymerase II-dependent transcription > transcription elongation > SPT4-SPT5 transcription elongation complex (4):
- Dinv41129
- Dinv17660
- Dinv25801
- Dinv25800

RNA biosynthesis > RNA polymerase II-dependent transcription > transcription elongation > SPT6-IWS1 transcription elongation complex (6):
Dinv13155 Dinv13151 Dinv24396 Dinv10811 Dinv29011 Dinv25275

RNA biosynthesis > RNA polymerase II-dependent transcription > transcription elongation > regulatory protein (MINIYO) (1):
Dinv41903

RNA biosynthesis > RNA polymerase II-dependent transcription > transcription elongation > TFIIs transcription elongation factor (1):
Dinv16968

Identifier: 15.3.5
Parent bin: RNA biosynthesis > RNA polymerase II-dependent transcription
Child terms with annotated genes: RNA biosynthesis > RNA polymerase II-dependent transcription > transcription elongation > PAF1C transcription initiation and elongation complex (10); RNA biosynthesis > RNA polymerase II-dependent transcription > transcription elongation > ELONGATOR transcription elongation complex (10); RNA biosynthesis > RNA polymerase II-dependent transcription > transcription elongation > SPT4-SPT5 transcription elongation complex (4); RNA biosynthesis > RNA polymerase II-dependent transcription > transcription elongation > SPT6-IWS1 transcription elongation complex (6); RNA biosynthesis > RNA polymerase II-dependent transcription > transcription elongation > regulatory protein (MINIYO) (1); RNA biosynthesis > RNA polymerase II-dependent transcription > transcription elongation > TFIIs transcription elongation factor (1)
